Transport in Alicyclobacillus hesperidum DSM 12489
Subsystem of EMBL GEMs Alicyclobacillus hesperidum DSM 12489, a genome-scale metabolic model of Alicyclobacillus hesperidum DSM 12489. It holds 74 reactions and 59 genes.
The model file names no subsystems; reactions are grouped by the subsystem or pathway that their identifiers have in BiGG, VMH, KEGG or MetaCyc, so a group may be only a fragment of its pathway.

- H+ [extracellular space] + 2-Phosphoglycolate [extracellular space] <-> 2-Phosphoglycolate [cytosol] + H+ [cytosol]. 2 Phosphoglycolate transport inout via proton symport, no gene assigned.
- L Arabinitol [extracellular space] <-> L Arabinitol [cytosol]. L arabinitol transport via passive diffusion, no gene assigned.
- Adenosine [extracellular space] + H+ [extracellular space] -> Adenosine [cytosol] + H+ [cytosol]. Adenosine transport in via proton symport, encoded by WP_083341106.1.
- Putrescine [cytosol] + Agmatine [periplasm] <-> Agmatine [cytosol] + Putrescine [periplasm]. Agmatine/putrescine antiporter (periplasm), encoded by WP_083341314.1.
- L-Arabinose [extracellular space] + H+ [extracellular space] <-> L-Arabinose [cytosol] + H+ [cytosol]. L-arabinose transport via proton symport, encoded by WP_074693207.1 or WP_074693787.1.
- Beta-Alanine [extracellular space] + H+ [extracellular space] -> Beta-Alanine [cytosol] + H+ [cytosol]. Beta Alanine transport in via proton symport, encoded by WP_074691658.1.
- ATP [cytosol] + Calcium [cytosol] + H2O [cytosol] -> ADP [cytosol] + H+ [cytosol] + Phosphate [cytosol] + Calcium [extracellular space]. Calcium efflux  via ABC system (EC 3.6.3, 3.6.3.8), encoded by WP_074693217.1.
- Calcium [cytosol] + H+ [extracellular space] <-> H+ [cytosol] + Calcium [extracellular space]. Calcium transport inout via proton antiporter, encoded by WP_074692646.1.
- Cadmium [cytosol] + H+ [extracellular space] + Potassium [extracellular space] -> H+ [cytosol] + Potassium [cytosol] + Cadmium [extracellular space]. Cadminum transport out via antiport, encoded by WP_040289328.1.
- Co2+ [cytosol] <-> Co2+ [extracellular space]. Cobalt (Co+2) transport via diffusion (extracellular to cytoplasm), no gene assigned.
- Cytosine [extracellular space] + H+ [extracellular space] -> Cytosine [cytosol] + H+ [cytosol]. Cytosine transport in via proton symport, encoded by WP_083341106.1.
- ATP [cytosol] + Cu2+ [cytosol] + H2O [cytosol] -> ADP [cytosol] + H+ [cytosol] + Phosphate [cytosol] + Cu2+ [extracellular space]. Copper export via ATPase (EC 3.6.3.4), encoded by WP_074693548.1 or WP_074693807.1 or WP_074693810.1.
- Cys-Gly [extracellular space] + H+ [extracellular space] -> Cys-Gly [cytosol] + H+ [cytosol]. Cys Gly transport in via symport, no gene assigned.
- Dodecanoate (n-C12:0) [periplasm] + H+ [periplasm] -> Dodecanoate (n-C12:0) [cytosol] + H+ [cytosol]. Dodecanoate transport via proton symport, no gene assigned.
- H+ [extracellular space] + Dextrin [extracellular space] -> H+ [cytosol] + Dextrin [cytosol]. Dextrin transport in via proton symport, no gene assigned.
- Dihydroxyacetone [extracellular space] <-> Dihydroxyacetone [cytosol]. Dihydroxyacetone transport via facilitated diffusion, no gene assigned.
- DTMP [extracellular space] + H+ [extracellular space] <-> DTMP [cytosol] + H+ [cytosol]. DTMP transport inout via proton symport, no gene assigned.
- ATP [cytosol] + H2O [cytosol] + Fe2+ [extracellular space] -> ADP [cytosol] + Fe2+ [cytosol] + H+ [cytosol] + Phosphate [cytosol]. Iron (II) transport via ABC system, encoded by WP_006446680.1 or WP_074693586.1.
- Formate [extracellular space] + H+ [extracellular space] -> Formate [cytosol] + H+ [cytosol]. Formate transport in via proton symport, encoded by WP_040288887.1.
- Phosphoenolpyruvate [cytosol] + D-Fructose [extracellular space] -> D-Fructose 1-phosphate [cytosol] + Pyruvate [cytosol]. D-fructose transport via PEP:Pyr PTS, encoded by WP_006446446.1 and WP_040290173.1 and WP_074692401.1.
- ATP [cytosol] + H2O [cytosol] + D-Galactose [extracellular space] -> ADP [cytosol] + D-Galactose [cytosol] + H+ [cytosol] + Phosphate [cytosol]. D-galactose transport via ABC system (EC 3.6.3.17), encoded by WP_074693355.1 and WP_074693356.1 and WP_081503867.1.
- D-Galactonate [extracellular space] + H+ [extracellular space] <-> D-Galactonate [cytosol] + H+ [cytosol]. D-galactonate transport via proton symport, reversible, encoded by WP_006445915.1.
- ATP [cytosol] + H2O [cytosol] + Galactomannan(n=4 repeat units mannose, alpha-1,4 man) [extracellular space] -> ADP [cytosol] + H+ [cytosol] + Phosphate [cytosol] + Galactomannan(n=4 repeat units mannose, alpha-1,4 man) [cytosol]. Galactomannan transport via ABC system, encoded by WP_040289575.1 and WP_058093973.1 and WP_074691528.1 and WP_074691530.1 and WP_074691532.1.
- ATP [cytosol] + H2O [cytosol] + Galactomannan(n=6 repeat units mannose, alpha-1,4 man) [extracellular space] -> ADP [cytosol] + H+ [cytosol] + Phosphate [cytosol] + Galactomannan(n=6 repeat units mannose, alpha-1,4 man) [cytosol]. Galactomannan transport via ABC system, encoded by WP_040289575.1 and WP_058093973.1 and WP_074691528.1 and WP_074691530.1 and WP_074691532.1.
- D-Galactose [extracellular space] + H+ [extracellular space] -> D-Galactose [cytosol] + H+ [cytosol]. D galactose transport in via proton symport, encoded by WP_074693783.1 or WP_074693787.1.
- Phosphoenolpyruvate [cytosol] + Galactitol [extracellular space] -> Galactitol 1-phosphate [cytosol] + Pyruvate [cytosol]. Galactitol transport via PEP:Pyr PTS, no gene assigned.
- D-Galacturonate [extracellular space] + H+ [extracellular space] <-> D-Galacturonate [cytosol] + H+ [cytosol]. D-galacturonate transport via proton symport, reversible, encoded by WP_074691546.1 or WP_074693336.1.
- ATP [cytosol] + H2O [cytosol] + D-Glucose [extracellular space] -> ADP [cytosol] + D-Glucose [cytosol] + H+ [cytosol] + Phosphate [cytosol]. D-glucose transport via ABC system (EC 3.6.3.17), encoded by WP_074693355.1 and WP_074693356.1 and WP_081503867.1.
- ATP [cytosol] + H2O [cytosol] + Glucomannan (n=4 repeat units, glc beta-1,4 man) [extracellular space] -> ADP [cytosol] + H+ [cytosol] + Phosphate [cytosol] + Glucomannan (n=4 repeat units, glc beta-1,4 man) [cytosol]. Glucomannan transport via ABC system, encoded by WP_040289575.1 and WP_058093973.1 and WP_074691528.1 and WP_074691530.1 and WP_074691532.1.
- ATP [cytosol] + H2O [cytosol] + Glucomannan (n=6 repeat units, glc beta-1,4 man) [extracellular space] -> ADP [cytosol] + H+ [cytosol] + Phosphate [cytosol] + Glucomannan (n=6 repeat units, glc beta-1,4 man) [cytosol]. Glucomannan transport via ABC system, encoded by WP_040289575.1 and WP_058093973.1 and WP_074691528.1 and WP_074691530.1 and WP_074691532.1.
- H+ [extracellular space] + D Gluconate [extracellular space] -> H+ [cytosol] + D Gluconate [cytosol]. D gluconate transport via proton symport, no gene assigned.
- D-Glucuronate [extracellular space] + H+ [extracellular space] <-> D-Glucuronate [cytosol] + H+ [cytosol]. D-glucuronate transport via proton symport, reversible, encoded by WP_074691546.1 or WP_074693336.1.
- ATP [cytosol] + H2O [cytosol] + L-Glutamate [extracellular space] -> ADP [cytosol] + L-Glutamate [cytosol] + H+ [cytosol] + Phosphate [cytosol]. L-glutamate transport via ABC system (EC 3.6.3.21), encoded by WP_006445980.1 and WP_074693370.1.
- ATP [cytosol] + H2O [cytosol] + Beta-1,3/1,4-glucan (Barley, n=6, Glc beta1->3,4 Glc) [extracellular space] -> ADP [cytosol] + H+ [cytosol] + Phosphate [cytosol] + Beta-1,3/1,4-glucan (Barley, n=6, Glc beta1->3,4 Glc) [cytosol]. Glucan transport via ATP transporter, no gene assigned.
- ATP [cytosol] + H2O [cytosol] + Beta-1,3/1,4-glucan (Barley, n=4, Glc beta1->3,4 Glc) [extracellular space] -> ADP [cytosol] + H+ [cytosol] + Phosphate [cytosol] + Beta-1,3/1,4-glucan (Barley, n=4, Glc beta1->3,4 Glc) [cytosol]. Glucan transport via ATP transporter, no gene assigned.
- Glycerol 3-phosphate [extracellular space] + H+ [extracellular space] -> Glycerol 3-phosphate [cytosol] + H+ [cytosol]. Glycerol 3 phosphate transport in via proton symport, encoded by WP_006447802.1.
- Glycine betaine [extracellular space] + H+ [extracellular space] <-> Glycine betaine [cytosol] + H+ [cytosol]. Glycine betaine transport via proton symport, reversible, no gene assigned.
- ATP [cytosol] + H2O [cytosol] + Glycerol 3-phosphate [extracellular space] -> ADP [cytosol] + Glycerol 3-phosphate [cytosol] + H+ [cytosol] + Phosphate [cytosol]. Sn-Glycerol 3-phosphate transport via ABC system (EC 3.6.3.20), encoded by WP_006447458.1 and WP_074692768.1 and WP_074692867.1.
- Phosphate [cytosol] + Glycerol 3-phosphate [extracellular space] -> Glycerol 3-phosphate [cytosol] + Phosphate [extracellular space]. Glycerol-3-phosphate : phosphate antiporter, encoded by WP_006447802.1.
- H+ [periplasm] + Hexadecanoate (n-C16:0) [periplasm] -> H+ [cytosol] + Hexadecanoate (n-C16:0) [cytosol]. Hexadecanoate transport via proton symport, encoded by WP_074693633.1.
- ATP [cytosol] + H2O [cytosol] + Hexanesulfonate [extracellular space] -> ADP [cytosol] + H+ [cytosol] + Phosphate [cytosol] + Hexanesulfonate [cytosol]. Hexanesulfonate transport via ABC system, no gene assigned.
- H+ [extracellular space] + L-Histidine [extracellular space] <-> H+ [cytosol] + L-Histidine [cytosol]. L histidine reversible transport via proton symport, encoded by WP_006445839.1 or WP_083341314.1.
- H+ [extracellular space] + Inosine [extracellular space] -> H+ [cytosol] + Inosine [cytosol]. Inosine transport in via proton symport, encoded by WP_083341106.1.
- H+ [extracellular space] + Myo-Inositol [extracellular space] <-> H+ [cytosol] + Myo-Inositol [cytosol]. Inositol transport in via proton symport, encoded by WP_083341180.1.
- ATP [cytosol] + H2O [cytosol] + Potassium [extracellular space] -> ADP [cytosol] + H+ [cytosol] + Potassium [cytosol] + Phosphate [cytosol]. Potassium ABC transporter (EC 3.6.3.12), encoded by WP_006445828.1 and WP_040288588.1 and WP_040288590.1.
- ATP [cytosol] + H2O [cytosol] + Laminaribiose [extracellular space] -> ADP [cytosol] + H+ [cytosol] + Phosphate [cytosol] + Laminaribiose [cytosol]. Laminoribiose transport via ABC-transporter, encoded by WP_074693355.1 and WP_074693356.1 and WP_081503867.1.
- L-Lysine [cytosol] + H+ [extracellular space] -> H+ [cytosol] + L-Lysine [extracellular space]. L lysine transport out via proton antiport reversible, encoded by WP_074692818.1.
- H+ [extracellular space] + D-Malate [extracellular space] -> H+ [cytosol] + D-Malate [cytosol]. D malate transport in via proton symport, no gene assigned.
- ATP [cytosol] + H2O [cytosol] + Maltose [extracellular space] -> ADP [cytosol] + H+ [cytosol] + Maltose [cytosol] + Phosphate [cytosol]. Maltose transport via ABC system (EC 3.6.3.19), encoded by WP_074693355.1 and WP_074693356.1 and WP_081503867.1.
- ATP [cytosol] + H2O [cytosol] + Maltoheptaose [extracellular space] -> ADP [cytosol] + H+ [cytosol] + Maltoheptaose [cytosol] + Phosphate [cytosol]. MALTHPabc, no gene assigned.
- ATP [cytosol] + H2O [cytosol] + Maltotriose [extracellular space] -> ADP [cytosol] + H+ [cytosol] + Maltotriose [cytosol] + Phosphate [cytosol]. Maltotriose transport via ABC system (EC 3.6.3), encoded by WP_074693355.1 and WP_074693356.1 and WP_081503867.1.
- Phosphoenolpyruvate [cytosol] + D-Mannose [extracellular space] -> D-Mannose 6-phosphate [cytosol] + Pyruvate [cytosol]. D-mannose transport via PEP:Pyr PTS, encoded by WP_006446446.1 and WP_040290173.1 and WP_040290175.1.
- ATP [cytosol] + H2O [cytosol] + Mannotetraose [extracellular space] -> ADP [cytosol] + H+ [cytosol] + Phosphate [cytosol] + Mannotetraose [cytosol]. Mannotetraose transport via ABC transporter, no gene assigned.
- ATP [cytosol] + H2O [cytosol] + Melibiose [extracellular space] -> ADP [cytosol] + H+ [cytosol] + Melibiose [cytosol] + Phosphate [cytosol]. Melibiose transport via ABC system (import), encoded by WP_074693355.1 and WP_074693356.1 and WP_081503867.1.
- Phosphoenolpyruvate [cytosol] + D-Mannitol [extracellular space] -> D-Mannitol 1-phosphate [cytosol] + Pyruvate [cytosol]. Mannitol transport via PEP:Pyr PTS, encoded by WP_006446446.1 and WP_040290173.1 and WP_074693407.1.
- H+ [extracellular space] + Mn2+ [extracellular space] -> H+ [cytosol] + Mn2+ [cytosol]. Manganese transport in via proton symport, encoded by WP_006448001.1 or WP_074693242.1.
- H+ [periplasm] + Ammonium [periplasm] -> H+ [cytosol] + Ammonium [cytosol]. Ammonia ireversible transport (periplasm), encoded by WP_074693812.1.
- ATP [cytosol] + H2O [cytosol] + Nickel [extracellular space] -> ADP [cytosol] + H+ [cytosol] + Nickel [cytosol] + Phosphate [cytosol]. Nickel transport via ABC system (EC 3.6.3.24), no gene assigned.
- Nitrate [cytosol] + H+ [extracellular space] -> H+ [cytosol] + Nitrate [extracellular space]. Nitrate transport in via proton symport, no gene assigned.
- H+ [periplasm] + Octadecenoate (n-C18:1) [periplasm] -> H+ [cytosol] + Octadecenoate (n-C18:1) [cytosol]. Octadecenoate transport via proton symport, no gene assigned.
- H+ [extracellular space] + L-Phenylalanine [extracellular space] <-> H+ [cytosol] + L-Phenylalanine [cytosol]. L phenylalanine reversible transport via proton symport, encoded by WP_083341314.1.
- ATP [cytosol] + H2O [cytosol] + Phosphate [extracellular space] -> ADP [cytosol] + H+ [cytosol] + 2 Phosphate [cytosol]. Phosphate transport via ABC system (EC 3.6.3.27), encoded by WP_006447953.1 or WP_040289296.1.
- 3 Sodium [extracellular space] + Phosphate [extracellular space] -> 3 Sodium [cytosol] + Phosphate [cytosol]. Phosphate transport in/out via three Na+ symporter, encoded by WP_040288308.1.
- H+ [extracellular space] + Sulfate [extracellular space] -> H+ [cytosol] + Sulfate [cytosol]. Sulfate transport in via proton symport, encoded by WP_074692954.1.
- Sulfur [extracellular space] <-> Sulfur [cytosol]. Sulfur diffusion, spontaneous (no gene).
- H+ [extracellular space] + L-Tryptophan [extracellular space] <-> H+ [cytosol] + L-Tryptophan [cytosol]. L tryptophan reversible transport via proton symport, encoded by WP_083341314.1.
- H+ [extracellular space] + L-Tyrosine [extracellular space] <-> H+ [cytosol] + L-Tyrosine [cytosol]. L tyrosine reversible transport via proton symport, encoded by WP_083341314.1.
- H+ [extracellular space] + Uracil [extracellular space] -> H+ [cytosol] + Uracil [cytosol]. Uracil transport in via proton symport, encoded by WP_074691215.1.
- ATP [cytosol] + H2O [cytosol] + Xylotriose [extracellular space] -> ADP [cytosol] + H+ [cytosol] + Phosphate [cytosol] + Xylotriose [cytosol]. Xylotriose ABC transport, no gene assigned.
- ATP [cytosol] + H2O [cytosol] + D-Xylose [extracellular space] -> ADP [cytosol] + H+ [cytosol] + Phosphate [cytosol] + D-Xylose [cytosol]. D-xylose transport via ABC system, encoded by (WP_006445481.1 and WP_006447908.1 and WP_074693390.1) or (WP_074693972.1 and WP_074693974.1 and WP_083341324.1).
- ATP [cytosol] + H2O [cytosol] + Xylan (4 backbone units, 1 glcur side chain) [extracellular space] -> ADP [cytosol] + H+ [cytosol] + Phosphate [cytosol] + Xylan (4 backbone units, 1 glcur side chain) [cytosol]. Oligo-xylan ABC transport, no gene assigned.
- ATP [cytosol] + H2O [cytosol] + Xylobiose [extracellular space] -> ADP [cytosol] + H+ [cytosol] + Phosphate [cytosol] + Xylobiose [cytosol]. Xylobiose ABC transport, no gene assigned.
- H+ [extracellular space] + D-Xylose [extracellular space] -> H+ [cytosol] + D-Xylose [cytosol]. D-xylose transport in via proton symport, encoded by WP_074691204.1 or WP_074693787.1.
- Zinc [cytosol] + H+ [extracellular space] + Potassium [extracellular space] -> H+ [cytosol] + Potassium [cytosol] + Zinc [extracellular space]. Zinc transport out via antiport, encoded by WP_040289328.1.